Citrate cycle (TCA cycle) in Tsukamurella asaccharolytica
Subsystem of 2592067.3 (emmamglass/ProbioticsAndWomensHealth), a genome-scale metabolic model of Tsukamurella asaccharolytica. It holds 12 reactions and 21 genes.
The model file names no subsystems; reactions are grouped by the subsystem or pathway that their identifiers have in BiGG, VMH, KEGG or MetaCyc, so a group may be only a fragment of its pathway.
Identifiers like tsm:ASU32_18360 are KEGG genes, often of other species, which seem to stand in for this genome's matching genes.

1. Pyruvic Carboxylase (rxn28116_c), EC 6.4.1.1
   ATP + Pyruvate + H2CO3 → ADP + Phosphate + Oxaloacetate + H+  (cytosol)
   Genes: tsm:ASU32_18360

2. Citrate Synthase (rxn34204_c), EC 2.3.3.1, 2.3.3.16, 2.3.3.3
   H2O + Acetyl-CoA + Oxaloacetate → Citrate + CoA + H+  (cytosol)
   Genes: tsm:ASU32_04555 or tsm:ASU32_04515 or sast:CD934_07935 or tsm:ASU32_09360 or cza:CYCME_0053 or tsm:ASU32_09365

3. Aconitate Hydratase (rxn33231_c), EC 4.2.1.3, 4.2.1.4
   Citrate ⇌ H2O + cis-Aconitate  (cytosol)
   Genes: tsm:ASU32_11275

4. Aconitate Hydratase, Cytoplasmic, Putative / Citrate Hydro-Lyase/Aconitase, Putative (rxn34304_c), EC 4.2.1.3
   cis-Aconitate + H2O ⇌ Isocitrate  (cytosol)
   Genes: tsm:ASU32_11275

5. Isocitrate:Nadp+ Oxidoreductase (rxn32171_c), EC 1.1.1.42
   Isocitrate + NADP ⇌ NADPH + H+ + Oxalosuccinate  (cytosol)
   Genes: tsm:ASU32_12250

6. IDH (ambiguous) (rxn25051_c), EC 1.1.1.42, 4.1.1.-
   Oxalosuccinate + H+ → CO2 + 2-Oxoglutarate  (cytosol)
   Genes: tsm:ASU32_12250

7. 2-Oxoglutarate Dehydrogenase E1 Component, Putative / Oxoglutarate Decarboxylase, Putative / Alpha-Ketoglutaric Dehydrogenase, Putative (rxn31217_c), EC 1.2.4.2
   2-Oxoglutarate + TPP + H+ → 3-Carboxy-1-hydroxypropyl-ThPP + CO2  (cytosol)
   Genes: bsd:BLASA_3982

8. 2-oxoglutarate dehydrogenase E1 component, putative / oxoglutarate decarboxylase, putative / alpha-ketoglutaric dehydrogenase, putative (rxn31243_c), EC 1.2.4.2
   Enzyme N6-(lipoyl)lysine + 3-Carboxy-1-hydroxypropyl-ThPP ⇌ S-Succinyldihydrolipoamide-E + TPP  (cytosol)
   Genes: bsd:BLASA_3982

9. 2-oxoacid dehydrogenase family protein (rxn31235_c), EC 2.3.1.61
   Succinyl-CoA + Dihydrolipoamide-E ⇌ S-Succinyldihydrolipoamide-E + CoA  (cytosol)
   Genes: tsm:ASU32_14935

10. Fumarate Hydratase (rxn33856_c), EC 4.2.1.2
   L-Malate ⇌ H2O + Fumarate  (cytosol)
   Genes: tsm:ASU32_05950 or tsm:ASU32_05925

11. Complex_II (rxn30643_c), EC 1.3.5.1
   Succinate + Q ⇌ QH2 + Fumarate  (cytosol)
   Genes: tsm:ASU32_18220 or tsm:ASU32_18235 or caba:SBC2_75270 or tsm:ASU32_18225 or fbl:Fbal_2260 or tsm:ASU32_18230

12. Succinate Thiokinase (rxn28991_c), EC 6.2.1.5
   ATP + CoA + Succinate ⇌ ADP + Phosphate + Succinyl-CoA  (cytosol)
   Genes: tsm:ASU32_04915 or tsm:ASU32_04910

Genes: tsm:ASU32_12250, tsm:ASU32_04555, tsm:ASU32_04515, sast:CD934_07935, tsm:ASU32_09360, cza:CYCME_0053, tsm:ASU32_09365, tsm:ASU32_18360, tsm:ASU32_05950, tsm:ASU32_05925, tsm:ASU32_18220, tsm:ASU32_18235, caba:SBC2_75270, tsm:ASU32_18225, fbl:Fbal_2260, tsm:ASU32_18230, tsm:ASU32_04915, tsm:ASU32_04910, bsd:BLASA_3982, tsm:ASU32_11275, tsm:ASU32_14935